Phosphatidylethanolamine biosynthesis in Colletotrichum tofieldiae

Class: Phospholipid metabolism. Proteins placed by automatic annotation (unreviewed entries).

Sub-pathway: phosphatidylethanolamine from CDP-diacylglycerol
Step 2 of 2: phosphatidylserine decarboxylase (EC 4.1.1.65). Genes: PSD2 (CT0861_02025, A0A161VJF0), PSD1 (CT0861_02314, A0A166PRB4)
  a 1,2-diacyl-sn-glycero-3-phospho-L-serine + H(+) = a 1,2-diacyl-sn-glycero-3-phosphoethanolamine + CO2 [RHEA:20828]

Not placed at a step:
Other members. Genes: CT0861_10872 (A0A166LP46)
